Central carbon metabolism in cancer - Acinonyx jubatus (cheetah)
KEGG pathway aju05230
Organism: Acinonyx jubatus (cheetah) (Eukaryotes > Animals > Mammals > Carnivora)
Genes are placed on KEGG's reference pathway by orthology. The organism may not use every step.
Class: Human Diseases > Cancer: overview

Malignant transformation of cells requires specific adaptations of cellular metabolism to support growth and survival. In the early twentieth century, Otto Warburg established that there are fundamental differences in the central metabolic pathways operating in malignant tissue. He showed that cancer cells consume a large amount of glucose, maintain high rate of glycolysis and convert a majority of glucose into lactic acid even under normal oxygen concentrations (Warburg's Effects). More recently, it has been recognized that the 'Warburg effect' encompasses a similarly increased utilization of glutamine. From the intermediate molecules provided by enhanced glycolysis and glutaminolysis, cancer cells synthesize most of the macromolecules required for the duplication of their biomass and genome. These cancer-specific alterations represent a major consequence of genetic mutations and the ensuing changes of signalling pathways in cancer cells. Three transcription factors, c-MYC, HIF-1 and p53, are key regulators and coordinate regulation of cancer metabolism in different ways, and many other oncogenes and tumor suppressor genes cluster along the signaling pathways that regulate c-MYC, HIF-1 and p53.

Interactions and regulation (reference wiring, genes placed by orthology):
- Key: -> activation, -| inhibition, => induced expression, =| repressed expression, --- binding, -+- dissociation, ..> indirect effect, -/- lost interaction, ... state change.
- TP53 -> SCO2 (indirect effect)
- SIRT6 -| MYC; HIF1A
- KIT group (KIT, MET, RET, EGFR, ERBB2, NTRK1, NTRK3, PDGFRA, PDGFRB, FGFR1, FGFR2, FGFR3, FLT3) -> HRAS/KRAS/NRAS (indirect effect)
- HRAS/KRAS/NRAS -> RAF1
- RAF1 -> MAP2K1/MAP2K2 (phosphorylation)
- MAP2K1/MAP2K2 -> MAPK3/MAPK1 (phosphorylation)
- MAPK3/MAPK1 -> MYC (phosphorylation)
- MYC => GLS/GLS2; SLC1A5; SLC2A2; SLC2A1; HKDC1 group (HKDC1, HK1, HK2, HK3); PGAM1/PGAM2; PKM; LDHB group (LDHB, LDHAL6B, 106977238 [LDH], 106987487 [LDH], 106987491 [LDH])
- TP53 -/- SCO2
- TP53 -/- G6PD; SLC2A1/SLC2A2
- SIRT6 -/- MYC; HIF1A
- HIF1A => SLC2A1; HKDC1 group; PGAM1/PGAM2; LDHB group; PKM; PFKM/PFKP/PFKL; PDK1
- EGFR -> PIK3CA group (PIK3CA, PIK3CB, PIK3CD, PIK3R2, PIK3R3, PIK3R1) (indirect effect)
- PIK3CA group -> AKT3/AKT2/AKT1 (indirect effect)
- AKT3/AKT2/AKT1 -> MTOR (indirect effect)
- MTOR -> HIF1A; SLC7A5 (indirect effect)
- ERBB2 -> PIK3CA group (indirect effect)
- MET -> PIK3CA group (indirect effect)
- TP53 -/- TIGAR; PTEN
- PDK1 -| PDHA1/PDHA2/PDHB

Genes:
- LDHB (106967972): L-lactate dehydrogenase B chain [K00016; EC 1.1.1.27]
- LDHAL6B (106975726): L-lactate dehydrogenase A-like 6B [K00016; EC 1.1.1.27]
- 106977238: LOW QUALITY PROTEIN: L-lactate dehydrogenase A-like 6B [K00016; EC 1.1.1.27]
- 106987487: L-lactate dehydrogenase A chain isoform X2 [K00016; EC 1.1.1.27]
- 106987491: L-lactate dehydrogenase C chain [K00016; EC 1.1.1.27]
- IDH2 (106965877): isocitrate dehydrogenase [NADP], mitochondrial isoform X1 [K00031; EC 1.1.1.42]
- IDH1 (106967093): isocitrate dehydrogenase [NADP] cytoplasmic [K00031; EC 1.1.1.42]
- G6PD (106988816): glucose-6-phosphate 1-dehydrogenase isoform X2 [K00036; EC 1.1.1.49, 1.1.1.363]
- PDHA1 (106981925): pyruvate dehydrogenase E1 component subunit alpha, somatic form, mitochondrial [K00161; EC 1.2.4.1]
- PDHA2 (106983779): pyruvate dehydrogenase E1 component subunit alpha, testis-specific form, mitochondrial [K00161; EC 1.2.4.1]
- PDHB (106968838): pyruvate dehydrogenase E1 component subunit beta, mitochondrial [K00162; EC 1.2.4.1]
- HKDC1 (106967150): hexokinase HKDC1 [K00844; EC 2.7.1.1]
- HK1 (106967151): hexokinase-1 isoform X2 [K00844; EC 2.7.1.1]
- HK2 (106972962): hexokinase-2 isoform X1 [K00844; EC 2.7.1.1]
- HK3 (106975401): hexokinase-3 [K00844; EC 2.7.1.1]
- PFKM (106969302): ATP-dependent 6-phosphofructokinase, muscle type isoform X2 [K00850; EC 2.7.1.11]
- PFKP (106977731): ATP-dependent 6-phosphofructokinase, platelet type isoform X1 [K00850; EC 2.7.1.11]
- PFKL (106985660): ATP-dependent 6-phosphofructokinase, liver type [K00850; EC 2.7.1.11]
- PKM (128310931): pyruvate kinase PKM isoform X2 [K00873; EC 2.7.1.40]
- PIK3CA (106973880): phosphatidylinositol 4,5-bisphosphate 3-kinase catalytic subunit alpha isoform [K00922; EC 2.7.1.153]
- PIK3CB (106984265): phosphatidylinositol 4,5-bisphosphate 3-kinase catalytic subunit beta isoform isoform X1 [K00922; EC 2.7.1.153]
- PIK3CD (106984896): phosphatidylinositol 4,5-bisphosphate 3-kinase catalytic subunit delta isoform isoform X1 [K00922; EC 2.7.1.153]
- PTEN (106980972): phosphatidylinositol 3,4,5-trisphosphate 3-phosphatase and dual-specificity protein phosphatase PTEN isoform X4 [K01110; EC 3.1.3.16, 3.1.3.48, 3.1.3.67]
- GLS (106979713): glutaminase kidney isoform, mitochondrial isoform X1 [K01425; EC 3.5.1.2]
- GLS2 (106986926): glutaminase liver isoform, mitochondrial isoform X1 [K01425; EC 3.5.1.2]
- PGAM1 (106966927): phosphoglycerate mutase 1 [K01834; EC 5.4.2.11]
- PGAM2 (106968208): phosphoglycerate mutase 2 [K01834; EC 5.4.2.11]
- PIK3R2 (106969150): phosphatidylinositol 3-kinase regulatory subunit beta [K02649]
- PIK3R3 (106973297): LOW QUALITY PROTEIN: phosphatidylinositol 3-kinase regulatory subunit gamma [K02649]
- PIK3R1 (106976917): phosphatidylinositol 3-kinase regulatory subunit alpha isoform X2 [K02649]
- HRAS (106987957): GTPase HRas isoform X1 [K02833]
- NTRK1 (106988854): high affinity nerve growth factor receptor [K03176; EC 2.7.10.1]
- EGFR (106976977): epidermal growth factor receptor isoform X1 [K04361; EC 2.7.10.1]
- FGFR1 (106978376): fibroblast growth factor receptor 1 isoform X1 [K04362; EC 2.7.10.1]
- PDGFRA (106983998): platelet-derived growth factor receptor alpha [K04363; EC 2.7.10.1]
- RAF1 (106977129): RAF proto-oncogene serine/threonine-protein kinase isoform X1 [K04366; EC 2.7.11.1]
- MAP2K1 (106980282): dual specificity mitogen-activated protein kinase kinase 1 isoform X2 [K04368; EC 2.7.12.2]
- MAP2K2 (106975474): dual specificity mitogen-activated protein kinase kinase 2 [K04369; EC 2.7.12.2]
- MAPK3 (106969232): mitogen-activated protein kinase 3 isoform X2 [K04371; EC 2.7.11.24]
- MAPK1 (106990008): mitogen-activated protein kinase 1 [K04371; EC 2.7.11.24]
- MYC (106976895): Myc proto-oncogene protein [K04377]
- TP53 (106972437): tumor protein p53 [K04451]
- AKT3 (106975558): RAC-gamma serine/threonine-protein kinase isoform X2 [K04456; EC 2.7.11.1]
- AKT2 (106979622): RAC-beta serine/threonine-protein kinase isoform X1 [K04456; EC 2.7.11.1]
- AKT1 (106985046): RAC-alpha serine/threonine-protein kinase [K04456; EC 2.7.11.1]
- ERBB2 (106980462): receptor tyrosine-protein kinase erbB-2 isoform X1 [K05083; EC 2.7.10.1]
- PDGFRB (106985388): platelet-derived growth factor receptor beta isoform X1 [K05089; EC 2.7.10.1]
- KIT (106983989): mast/stem cell growth factor receptor Kit isoform X1 [K05091; EC 2.7.10.1]
- FLT3 (106985565): receptor-type tyrosine-protein kinase FLT3 [K05092; EC 2.7.10.1]
- FGFR2 (106969379): fibroblast growth factor receptor 2 isoform X3 [K05093; EC 2.7.10.1]
- FGFR3 (106978850): fibroblast growth factor receptor 3 isoform X1 [K05094; EC 2.7.10.1]
- MET (106970667): hepatocyte growth factor receptor isoform X2 [K05099; EC 2.7.10.1]
- NTRK3 (106965856): NT-3 growth factor receptor isoform X7 [K05101; EC 2.7.10.1]
- RET (106972131): proto-oncogene tyrosine-protein kinase receptor Ret isoform X1 [K05126; EC 2.7.10.1]
- SLC1A5 (106973573): solute carrier family 1 (neutral amino acid transporter), member 5 [K05616]
- MTOR (106984907): serine/threonine-protein kinase mTOR isoform X2 [K07203; EC 2.7.11.1]
- SLC2A1 (106970163): solute carrier family 2, facilitated glucose transporter member 1 [K07299]
- SLC2A2 (106990050): solute carrier family 2, facilitated glucose transporter member 2 isoform X2 [K07593]
- KRAS (106968778): GTPase KRas isoform X1 [K07827]
- NRAS (106969596): GTPase NRas [K07828]
- SLC16A3 (106986315): MFS transporter, MCT family, solute carrier family 16 (monocarboxylic acid transporters), member 3 [K08180]
- HIF1A (106971299): hypoxia-inducible factor 1 alpha [K08268]
- SIRT3 (106987944): NAD-dependent protein deacetylase sirtuin-3, mitochondrial isoform X1 [K11413; EC 2.3.1.286]
- SIRT6 (106975501): NAD-dependent protein deacylase sirtuin-6 [K11416; EC 2.3.1.286]
- PDK1 (106987925): pyruvate dehydrogenase (acetyl-transferring) kinase isozyme 1, mitochondrial isoform X1 [K12077; EC 2.7.11.2]
- GCK (106968236): hexokinase-4 isoform X1 [K12407; EC 2.7.1.2]
- SLC7A5 (106973510): solute carrier family 7 (L-type amino acid transporter), member 5 [K13780]
- TIGAR (106965382): fructose-2,6-bisphosphatase TIGAR [K14634; EC 3.1.3.46]
- SCO2 (106987642): protein SCO2 [K23755]
